KDO(2)-lipid A biosynthesis in Sphingobium xenophagum

Class: Glycolipid biosynthesis. Proteins placed by automatic annotation (unreviewed entries).

Other members. Genes: acpP (MBESOW_P1180, A0A249MUX0), acpP (MBESOW_P1211, A0A401J008)
